Purine metabolism - Plasmodium relictum
KEGG pathway prel00230
Organism: Plasmodium relictum (Eukaryotes > Protists > Alveolates > Apicomplexans)
Projected from a reference pathway through KEGG orthologs, so not all of it need apply to this organism.
Only part of this genome's gene assignments is listed here.
Class: Metabolism > Nucleotide metabolism

Guanine ribonucleotide biosynthesis, IMP => GDP,GTP (module M00050, complete in this genome)
Step 1: IMP => Xanthosine 5'-phosphate. IMP + NAD+ + H2O <=> Xanthosine 5'-phosphate + NADH + H+ (R01130, EC 1.1.1.205). Catalysed by IMP dehydrogenase: PRELSG_0718300.
Step 2: Xanthosine 5'-phosphate => GMP. ATP + Xanthosine 5'-phosphate + Ammonia <=> AMP + Diphosphate + GMP (R01230, EC 6.3.5.2). Catalysed by GMP synthase (glutamine-hydrolysing): GMPS (PRELSG_0810500). Alternatively: ATP + Xanthosine 5'-phosphate + L-Glutamine + H2O <=> AMP + Diphosphate + GMP + L-Glutamate (R01231, EC 6.3.5.2). Catalysed by GMP synthase (glutamine-hydrolysing): GMPS.
Step 3: GMP <=> GDP. ATP + GMP <=> ADP + GDP (R00332, EC 2.7.4.8). Catalysed by guanylate kinase: GK (PRELSG_0726500).
Step 4: GDP <=> GTP. ATP + GDP <=> ADP + GTP (R00330, EC 2.7.4.6). Catalysed by nucleoside-diphosphate kinase: NDK (PRELSG_1104000), PRELSG_1142700.

Adenine ribonucleotide biosynthesis, IMP => ADP,ATP (module M00049, complete in this genome)
Step 1: IMP => N6-(1,2-Dicarboxyethyl)-AMP. GTP + IMP + L-Aspartate <=> GDP + Orthophosphate + N6-(1,2-Dicarboxyethyl)-AMP (R01135, EC 6.3.4.4). Catalysed by adenylosuccinate synthase: ADSS (PRELSG_1115900).
Step 2: N6-(1,2-Dicarboxyethyl)-AMP => AMP. N6-(1,2-Dicarboxyethyl)-AMP <=> Fumarate + AMP (R01083, EC 4.3.2.2). Catalysed by adenylosuccinate lyase: ASL (PRELSG_0415400).
Step 3: AMP <=> ADP. ATP + AMP <=> 2 ADP (R00127, EC 2.7.4.3). Catalysed by adenylate kinase: AK2 (PRELSG_0507100), GAK (PRELSG_0510800), AK1 (PRELSG_0806700); adenylate kinase: AKLP1 (PRELSG_0206300).
Step 4: ADP <=> ATP. ATP + NDP <=> ADP + Nucleoside triphosphate (R00331, EC 2.7.4.6). Catalysed by nucleoside-diphosphate kinase: NDK, PRELSG_1142700.

Deoxyribonucleotide biosynthesis, ADP/GDP/CDP/UDP => dATP/dGTP/dCTP/dUTP (module M00053, complete in this genome)
Step 1: ADP => dADP. dADP + Thioredoxin disulfide + H2O <=> Thioredoxin + ADP (R02017, EC 1.17.4.1). Catalysed by ribonucleoside-diphosphate reductase subunit M1: PRELSG_1313800; ribonucleoside-diphosphate reductase subunit M2: PRELSG_0813700, RNR (PRELSG_1345300).
Step 2: dADP <=> dATP. ATP + dADP <=> ADP + dATP (R01137, EC 2.7.4.6). Catalysed by nucleoside-diphosphate kinase: NDK, PRELSG_1142700.
Step 3: New starting compound: GDP => dGDP. dGDP + Thioredoxin disulfide + H2O <=> GDP + Thioredoxin (R02019, EC 1.17.4.1). Catalysed by ribonucleoside-diphosphate reductase subunit M1: PRELSG_1313800; ribonucleoside-diphosphate reductase subunit M2: PRELSG_0813700, RNR.
Step 4: dGDP <=> dGTP. ATP + dGDP <=> ADP + dGTP (R01857, EC 2.7.4.6). Catalysed by nucleoside-diphosphate kinase: NDK, PRELSG_1142700.
Step 5: New starting compound: CDP => dCDP. dCDP + Thioredoxin disulfide + H2O <=> Thioredoxin + CDP (R02024, EC 1.17.4.1). Catalysed by ribonucleoside-diphosphate reductase subunit M1: PRELSG_1313800; ribonucleoside-diphosphate reductase subunit M2: PRELSG_0813700, RNR.
Step 6: dCDP => dCTP. ATP + dCDP <=> ADP + dCTP (R02326, EC 2.7.4.6). Catalysed by nucleoside-diphosphate kinase: NDK, PRELSG_1142700.
Step 7: New starting compound: UDP => dUDP. dUDP + Thioredoxin disulfide + H2O <=> Thioredoxin + UDP (R02018, EC 1.17.4.1). Catalysed by ribonucleoside-diphosphate reductase subunit M1: PRELSG_1313800; ribonucleoside-diphosphate reductase subunit M2: PRELSG_0813700, RNR.
Step 8: dUDP => dUTP. ATP + dUDP <=> ADP + dUTP (R02331, EC 2.7.4.6). Catalysed by nucleoside-diphosphate kinase: NDK, PRELSG_1142700.

Further reactions
- 1-(5'-Phosphoribosyl)-5-amino-4-(N-succinocarboxamide)-imidazole <=> 1-(5'-Phosphoribosyl)-5-amino-4-imidazolecarboxamide. 1-(5'-Phosphoribosyl)-5-amino-4-(N-succinocarboxamide)-imidazole <=> Fumarate + 1-(5'-Phosphoribosyl)-5-amino-4-imidazolecarboxamide (R04559, EC 4.3.2.2). Catalysed by adenylosuccinate lyase: ASL.
- AMP => IMP. AMP + H2O <=> IMP + Ammonia (R00181, EC 3.5.4.6). Catalysed by AMP deaminase: PRELSG_1267400.
- IMP => Inosine. IMP + H2O <=> Inosine + Orthophosphate (R01126, EC 3.1.3.99, 3.1.3.-). Catalysed by IMP and pyridine-specific 5'-nucleotidase: PRELSG_1304900.
- Adenosine => Inosine. Adenosine + H2O <=> Inosine + Ammonia (R01560, EC 3.5.4.4). Catalysed by adenosine deaminase: ADA (PRELSG_0613300).
- Allantoate <=> Urea. Allantoate + H2O <=> (S)-Ureidoglycolate + Urea (R02422, EC 3.5.3.4). Catalysed by allantoicase: PRELSG_1240500.
- D-Ribose 5-phosphate => 5-Phospho-alpha-D-ribose 1-diphosphate. ATP + D-Ribose 5-phosphate <=> AMP + 5-Phospho-alpha-D-ribose 1-diphosphate (R01049, EC 2.7.6.1). Catalysed by ribose-phosphate pyrophosphokinase: PRELSG_1200200, PRELSG_1203200.
- Hypoxanthine => IMP. IMP + Diphosphate <=> Hypoxanthine + 5-Phospho-alpha-D-ribose 1-diphosphate (R01132, EC 2.4.2.8). Catalysed by hypoxanthine phosphoribosyltransferase: HGPRT (PRELSG_0810300).
- dAMP <=> dADP. ATP + dAMP <=> ADP + dADP (R01547, EC 2.7.4.3). Catalysed by adenylate kinase: AK2, GAK, AK1; adenylate kinase: AKLP1.
- Deoxyadenosine => Deoxyinosine. Deoxyadenosine + H2O <=> Deoxyinosine + Ammonia (R02556, EC 3.5.4.4). Catalysed by adenosine deaminase: ADA.
- Xanthine => Xanthosine 5'-phosphate. Xanthosine 5'-phosphate + Diphosphate <=> Xanthine + 5-Phospho-alpha-D-ribose 1-diphosphate (R02142, EC 2.4.2.8). Catalysed by hypoxanthine phosphoribosyltransferase: HGPRT.
- P1,P4-Bis(5'-adenosyl)tetraphosphate => ATP. P1,P4-Bis(5'-adenosyl)tetraphosphate + H2O <=> ATP + AMP (R00184, EC 3.6.1.17). Catalysed by bis(5'-nucleosidyl)-tetraphosphatase: PRELSG_1011200.
- 3',5'-Cyclic AMP => AMP. 3',5'-Cyclic AMP + H2O <=> AMP (R00191, EC 3.1.4.17, 3.1.4.53). Catalysed by 3',5'-cyclic-nucleotide phosphodiesterase: PDEdelta (PRELSG_1210200), PDEbeta (PRELSG_1419300); cAMP-specific phosphodiesterase 4: PDEgamma (PRELSG_1419400).
- Guanine => GMP. GMP + Diphosphate <=> Guanine + 5-Phospho-alpha-D-ribose 1-diphosphate (R01229, EC 2.4.2.8). Catalysed by hypoxanthine phosphoribosyltransferase: HGPRT.
- dGTP => dGMP. dGTP + H2O <=> dGMP + Diphosphate (R01855, EC 3.6.1.-). Catalysed by XTP/dITP diphosphohydrolase: PRELSG_0202600.
- dGMP <=> dGDP. ATP + dGMP <=> ADP + dGDP (R02090, EC 2.7.4.8). Catalysed by guanylate kinase: GK.
- N6-Succino-2-amino-2'-deoxyadenylate => dZMP. N6-Succino-2-amino-2'-deoxyadenylate <=> dZMP + Fumarate (R12851, EC 4.3.2.2). Catalysed by adenylosuccinate lyase: ASL.
- dZMP => dZDP. dZMP + ATP <=> dZDP + ADP (R12852, EC 2.7.4.8). Catalysed by guanylate kinase: GK.
- dZDP => dZTP. dZDP + ATP <=> dZTP + ADP (R12853, EC 2.7.4.6). Catalysed by nucleoside-diphosphate kinase: NDK, PRELSG_1142700.
- Guanosine 3'-diphosphate 5'-triphosphate <=> Guanosine 3',5'-bis(diphosphate). Guanosine 3'-diphosphate 5'-triphosphate + H2O <=> Guanosine 3',5'-bis(diphosphate) + Orthophosphate (R03409, EC 3.6.1.11). Catalysed by exopolyphosphatase: PRELSG_1349100.
- 3',5'-Cyclic GMP => GMP. 3',5'-Cyclic GMP + H2O <=> GMP (R01234, EC 3.1.4.17). Catalysed by 3',5'-cyclic-nucleotide phosphodiesterase: PDEdelta, PDEbeta.
- GTP => P1,P4-Bis(5'-guanosyl) tetraphosphate. P1,P4-Bis(5'-guanosyl) tetraphosphate + H2O <=> GTP + GMP (R01232, EC 3.6.1.17). Catalysed by bis(5'-nucleosidyl)-tetraphosphatase: PRELSG_1011200.
- P1,P3-Bis(5'-adenosyl) triphosphate => ADP. P1,P3-Bis(5'-adenosyl) triphosphate + H2O <=> ADP + AMP (R00187, EC 3.6.1.29). Catalysed by bis(5'-adenosyl)-triphosphatase: PRELSG_1314100.
- IDP <=> ITP. ATP + IDP <=> ADP + ITP (R00722, EC 2.7.4.6). Catalysed by nucleoside-diphosphate kinase: NDK, PRELSG_1142700.
- ITP => IMP. ITP + H2O <=> IMP + Diphosphate (R00720, EC 3.6.1.66). Catalysed by XTP/dITP diphosphohydrolase: PRELSG_0202600.
- alpha-D-Ribose 1-phosphate <=> D-Ribose 5-phosphate (R01057, EC 5.4.2.2). Catalysed by phosphoglucomutase: PRELSG_0810400, PRELSG_1001800.
- P1,P4-Bis(5'-xanthosyl) tetraphosphate => XTP. P1,P4-Bis(5'-xanthosyl) tetraphosphate + H2O <=> XTP + Xanthosine 5'-phosphate (R02805, EC 3.6.1.17). Catalysed by bis(5'-nucleosidyl)-tetraphosphatase: PRELSG_1011200.
- XTP => Xanthosine 5'-phosphate. XTP + H2O <=> Xanthosine 5'-phosphate + Diphosphate (R02720, EC 3.6.1.66). Catalysed by XTP/dITP diphosphohydrolase: PRELSG_0202600.
- dIDP <=> dITP. ATP + dIDP <=> ADP + dITP (R03530, EC 2.7.4.6). Catalysed by nucleoside-diphosphate kinase: NDK, PRELSG_1142700.
- dITP => 2'-Deoxyinosine 5'-phosphate. dITP + H2O <=> 2'-Deoxyinosine 5'-phosphate + Diphosphate (R03531, EC 3.6.1.66). Catalysed by XTP/dITP diphosphohydrolase: PRELSG_0202600.

Modules complete in this genome
- Adenine ribonucleotide biosynthesis, IMP => ADP,ATP (M00049)
- Guanine ribonucleotide biosynthesis, IMP => GDP,GTP (M00050)
- Deoxyribonucleotide biosynthesis, ADP/GDP/CDP/UDP => dATP/dGTP/dCTP/dUTP (M00053)
- PRPP biosynthesis, ribose-5P => PRPP (M00005)
